One subsystem of AGORA2 Filifactor alocis ATCC 35896, a genome-scale metabolic model of Filifactor alocis ATCC 35896, version 2.01: 6 reactions and 6 genes.

reaction | equation | compartment | EC | gene rule | PMID
Methylmalonyl-CoA mutase | Succinyl-CoA ⇌ (R)-methylmalonyl-CoA(5-) | cytosol | 5.4.99.2 | g.26890.CDS.171 | -
3-Oxopropanoate:NADP+ oxidoreductase (decarboxylating, CoA-acetylating) | CoA + 3-oxopropanoate + NADP+ ⇌ H+ + Malonyl-CoA + NADPH | cytosol | - | g.26890.CDS.288 | -
Malonyl CoA pyruvate carboxytransferase | Malonyl-CoA + Pyruvate ⇌ Acetyl-CoA + Oxaloacetate | cytosol | - | g.26890.CDS.1478 | -
S 2 Methyl 3 oxopropanoyl CoA pyruvate carboxyltransferase | (S)-methylmalonyl-CoA(5-) + Pyruvate ⇌ Oxaloacetate + Propanoyl-CoA | cytosol | - | g.26890.CDS.1478 | -
Phosphate acetyltransferase | phosphate + Propanoyl-CoA → CoA + Propanoyl phosphate | cytosol | 2.3.1.8 | g.26890.CDS.1256 | -
Propionate kinase | ADP + Propanoyl phosphate ⇌ ATP + Propionate | cytosol | 2.7.2.1 | g.26890.CDS.23 or g.26890.CDS.1167 | -

Genes: g.26890.CDS.1478, g.26890.CDS.171, g.26890.CDS.288, g.26890.CDS.23, g.26890.CDS.1167, g.26890.CDS.1256

Subsystem: Propanoate metabolism